Protein homeostasis > protein storage > seed storage protein activities > 2S globulin
Chenopodium quinoa, MapMan bin assignment (MapMan store resource 546)

Identifier: 19.5.1.2
Parent bin: Protein homeostasis > protein storage > seed storage protein activities

Genes assigned to this bin (7):
aur62035973-ra, aur62032023-ra, aur62009652-ra, aur62001857-ra, aur62035970-ra, aur62009651-ra, aur62043970-ra
